# Nicotinate and nicotinamide metabolism - Campylobacter curvus
KEGG pathway ccv00760
Organism: Campylobacter curvus (Prokaryotes > Bacteria > Campylobacterota > Campylobacter)
Genes are placed on KEGG's reference pathway by orthology. The organism may not use every step.
Class: Metabolism > Metabolism of cofactors and vitamins

Reactions
- Nicotinate D-ribonucleotide <=> Deamino-NAD+. ATP + Nicotinate D-ribonucleotide <=> Diphosphate + Deamino-NAD+ (R03005, EC 2.7.7.18). Catalysed by nicotinate-nucleotide adenylyltransferase: nadD_rsfS (CCV52592_1250).
- Deamino-NAD+ => NAD+. ATP + Deamino-NAD+ + Ammonia <=> AMP + Diphosphate + NAD+ (R00189, EC 6.3.1.5). Catalysed by NAD+ synthase: nadE (CCV52592_0125).
- Nicotinate D-ribonucleotide <=> Nicotinate. Nicotinate D-ribonucleotide + Diphosphate + ADP + Orthophosphate <=> Nicotinate + 5-Phospho-alpha-D-ribose 1-diphosphate + ATP + H2O + H+ (R01724, EC 6.3.4.21). Catalysed by nicotinate phosphoribosyltransferase: pncBII (CCV52592_0623).
- Nicotinate D-ribonucleotide => Nicotinate D-ribonucleoside. Nicotinate D-ribonucleotide + H2O <=> Nicotinate D-ribonucleoside + Orthophosphate (R03346, EC 3.1.3.5). Catalysed by 5'/3'-nucleotidase: surE (CCV52592_1650).
- Nicotinamide D-ribonucleotide <=> NAD+. ATP + Nicotinamide D-ribonucleotide <=> Diphosphate + NAD+ (R00137, EC 2.7.7.18). Catalysed by nicotinate-nucleotide adenylyltransferase: nadD_rsfS.
- NAD+ => NADP+. ATP + NAD+ <=> ADP + NADP+ (R00104, EC 2.7.1.23). Catalysed by NAD+ kinase: ppnK (CCV52592_0464).
- Nicotinamide D-ribonucleotide => Nicotinate D-ribonucleotide. Nicotinamide D-ribonucleotide + H2O <=> Nicotinate D-ribonucleotide + Ammonia (R02322, EC 3.5.1.42). Catalysed by nicotinamide-nucleotide amidase: cinA (CCV52592_0975).
- Nicotinamide D-ribonucleotide => Nicotinamide-beta-riboside. Nicotinamide D-ribonucleotide + H2O <=> Nicotinamide-beta-riboside + Orthophosphate (R02323, EC 3.1.3.5). Catalysed by 5'/3'-nucleotidase: surE.
